Organism: Rickettsia tamurae subsp. buchneri. Proteins placed by automatic annotation (unreviewed entries).

Sub-pathway: 3-deoxy-D-manno-octulosonate from D-ribulose 5-phosphate
Step 2 of 3: 3-deoxy-8-phosphooctulonate synthase (EC 2.5.1.55). Genes: kdsA (REISMN_04625, A0A8E0WLW1)
  D-arabinose 5-phosphate + phosphoenolpyruvate + H2O = 3-deoxy-alpha-D-manno-2-octulosonate-8-phosphate + phosphate [RHEA:14053]

Pathway: 3-deoxy-D-manno-octulosonate biosynthesis (carbohydrate biosynthesis) in Rickettsia tamurae subsp. buchneri.
